A KEGG organism pathway
Organism: Fusobacterium hwasookii (Prokaryotes > Bacteria > Fusobacteriota > Fusobacterium)
Derived from the reference map by orthology, which does not show that the pathway is active here.

Reaction sequence 1
1. Pyruvate => (S)-2-Acetolactate. (S)-2-Acetolactate + CO2 <=> 2 Pyruvate (R00226, EC 2.2.1.6). Catalysed by acetolactate synthase I/II/III large subunit: RN87_01985; acetolactate synthase I/III small subunit: RN87_01990.
2. (S)-2-Acetolactate <=> 3-Hydroxy-3-methyl-2-oxobutanoic acid (R05071, EC 1.1.1.86). Catalysed by ketol-acid reductoisomerase: RN87_02020.
3. 3-Hydroxy-3-methyl-2-oxobutanoic acid <=> (R)-2,3-Dihydroxy-3-methylbutanoate. (R)-2,3-Dihydroxy-3-methylbutanoate + NADP+ <=> 3-Hydroxy-3-methyl-2-oxobutanoic acid + NADPH + H+ (R04440, EC 1.1.1.86). Catalysed by ketol-acid reductoisomerase: RN87_02020.
  Alternative to steps 2-3: (S)-2-Acetolactate => (R)-2,3-Dihydroxy-3-methylbutanoate. (R)-2,3-Dihydroxy-3-methylbutanoate + NADP+ <=> (S)-2-Acetolactate + NADPH + H+ (R04439, EC 1.1.1.86). Catalysed by ketol-acid reductoisomerase: RN87_02020.
4. (R)-2,3-Dihydroxy-3-methylbutanoate => 3-Methyl-2-oxobutanoic acid. (R)-2,3-Dihydroxy-3-methylbutanoate <=> 3-Methyl-2-oxobutanoic acid + H2O (R04441, EC 4.2.1.9). Catalysed by dihydroxy-acid dehydratase: RN87_01975.
5. 3-Methyl-2-oxobutanoic acid => L-Valine. L-Valine + 2-Oxoglutarate <=> 3-Methyl-2-oxobutanoic acid + L-Glutamate (R01214, EC 2.6.1.42). Catalysed by branched-chain amino acid aminotransferase: RN87_09830.
6. New starting compound: 2-Oxobutanoate => (S)-2-Aceto-2-hydroxybutanoate. Pyruvate + 2-Oxobutanoate <=> (S)-2-Aceto-2-hydroxybutanoate + CO2 (R08648, EC 2.2.1.6). Catalysed by acetolactate synthase I/II/III large subunit: RN87_01985; acetolactate synthase I/III small subunit: RN87_01990.
7. (S)-2-Aceto-2-hydroxybutanoate <=> (R)-3-Hydroxy-3-methyl-2-oxopentanoate (R05069, EC 1.1.1.86). Catalysed by ketol-acid reductoisomerase: RN87_02020.
8. (R)-3-Hydroxy-3-methyl-2-oxopentanoate <=> (R)-2,3-Dihydroxy-3-methylpentanoate. (R)-2,3-Dihydroxy-3-methylpentanoate + NADP+ <=> (R)-3-Hydroxy-3-methyl-2-oxopentanoate + NADPH + H+ (R05068, EC 1.1.1.86). Catalysed by ketol-acid reductoisomerase: RN87_02020.
9. (R)-2,3-Dihydroxy-3-methylpentanoate => (S)-3-Methyl-2-oxopentanoic acid. (R)-2,3-Dihydroxy-3-methylpentanoate <=> (S)-3-Methyl-2-oxopentanoic acid + H2O (R05070, EC 4.2.1.9). Catalysed by dihydroxy-acid dehydratase: RN87_01975.
10. (S)-3-Methyl-2-oxopentanoic acid => L-Isoleucine. L-Isoleucine + 2-Oxoglutarate <=> (S)-3-Methyl-2-oxopentanoic acid + L-Glutamate (R02199, EC 2.6.1.42). Catalysed by branched-chain amino acid aminotransferase: RN87_09830.

Reaction sequence 2
1. 3-Methyl-2-oxobutanoic acid + Acetyl-CoA => alpha-Isopropylmalate. alpha-Isopropylmalate + CoA <=> Acetyl-CoA + 3-Methyl-2-oxobutanoic acid + H2O (R01213, EC 2.3.3.13). Catalysed by 2-isopropylmalate synthase: RN87_01995.
2. alpha-Isopropylmalate <=> (2R,3S)-3-Isopropylmalate. alpha-Isopropylmalate <=> 2-Isopropylmaleate + H2O (R03968, EC 4.2.1.33). Catalysed by 3-isopropylmalate/(R)-2-methylmalate dehydratase large subunit: RN87_02000; 3-isopropylmalate/(R)-2-methylmalate dehydratase small subunit: leuD (RN87_02005). Then: (2R,3S)-3-Isopropylmalate <=> 2-Isopropylmaleate + H2O (R04001, EC 4.2.1.33). Catalysed by 3-isopropylmalate/(R)-2-methylmalate dehydratase large subunit: RN87_02000; 3-isopropylmalate/(R)-2-methylmalate dehydratase small subunit: leuD.
3. (2R,3S)-3-Isopropylmalate => 4-Methyl-2-oxopentanoate. (2R,3S)-3-Isopropylmalate + NAD+ <=> (2S)-2-Isopropyl-3-oxosuccinate + NADH + H+ (R04426, EC 1.1.1.85). Catalysed by 3-isopropylmalate dehydrogenase: RN87_02010. Then: 4-Methyl-2-oxopentanoate + CO2 <=> (2S)-2-Isopropyl-3-oxosuccinate (R01652). Non-enzymatic.

Reaction sequence 3 (genes listed for only part of it)
1. Pyruvate => (R)-2-Methylmalate. Reaction R07399. No gene is listed for this step.
2. (R)-2-Methylmalate => 2-Methylmaleate. (R)-2-Methylmalate <=> 2-Methylmaleate + H2O (R03896, EC 4.2.1.35). Catalysed by 3-isopropylmalate/(R)-2-methylmalate dehydratase large subunit: RN87_02000; 3-isopropylmalate/(R)-2-methylmalate dehydratase small subunit: leuD.
3. 2-Methylmaleate => D-erythro-3-Methylmalate. 2-Methylmaleate + H2O <=> D-erythro-3-Methylmalate (R03898, EC 4.2.1.35). Catalysed by 3-isopropylmalate/(R)-2-methylmalate dehydratase large subunit: RN87_02000; 3-isopropylmalate/(R)-2-methylmalate dehydratase small subunit: leuD.
4. D-erythro-3-Methylmalate => 2-Oxobutanoate. 2-Oxobutanoate + CO2 + NADH + H+ <=> D-erythro-3-Methylmalate + NAD+ (R00994, EC 1.1.1.85). Catalysed by 3-isopropylmalate dehydrogenase: RN87_02010.

Further reactions
  L-Threonine => 2-Oxobutanoate. L-Threonine <=> 2-Oxobutanoate + Ammonia (R00996, EC 4.3.1.19). Catalysed by threonine dehydratase: RN87_04700, RN87_01980.
  L-Leucine <=> 4-Methyl-2-oxopentanoate. L-Leucine + 2-Oxoglutarate <=> 4-Methyl-2-oxopentanoate + L-Glutamate (R01090, EC 2.6.1.42). Catalysed by branched-chain amino acid aminotransferase: RN87_09830.

This pathway is Valine, leucine and isoleucine biosynthesis - Fusobacterium hwasookii.
KEGG pathway fhw00290
Class: Metabolism > Amino acid metabolism

Modules complete in this genome
  Valine/isoleucine biosynthesis, pyruvate => valine / 2-oxobutanoate => isoleucine (M00019)
  Isoleucine biosynthesis, threonine => 2-oxobutanoate => isoleucine (M00570)
  Leucine biosynthesis, 2-oxoisovalerate => 2-oxoisocaproate (M00432)
